Polypeptide chain elongation in Polynucleobacter tropicus

Class: Protein biosynthesis. Proteins placed by automatic annotation (unreviewed entries).

Other members. Genes: efp (DCO17_02155, A0A6M9Q242)
